A KEGG organism pathway
Organism: Ketogulonicigenium robustum (Prokaryotes > Bacteria > Alphaproteobacteria > Ketogulonicigenium)
Genes are placed on KEGG's reference pathway by orthology. The organism may not use every step.

[Genes]
BVG79_r0001: 16S ribosomal RNA [K01977]
BVG79_r0004: 16S ribosomal RNA [K01977]
BVG79_r0007: 16S ribosomal RNA [K01977]
BVG79_r0010: 16S ribosomal RNA [K01977]
BVG79_r0013: 16S ribosomal RNA [K01977]
BVG79_r0018: 16S ribosomal RNA [K01977]
BVG79_r0002: 23S ribosomal RNA [K01980]
BVG79_r0005: 23S ribosomal RNA [K01980]
BVG79_r0008: 23S ribosomal RNA [K01980]
BVG79_r0011: 23S ribosomal RNA [K01980]
BVG79_r0014: 23S ribosomal RNA [K01980]
BVG79_r0017: 23S ribosomal RNA [K01980]
BVG79_r0003: 5S ribosomal RNA [K01985]
BVG79_r0006: 5S ribosomal RNA [K01985]
BVG79_r0009: 5S ribosomal RNA [K01985]
BVG79_r0012: 5S ribosomal RNA [K01985]
BVG79_r0015: 5S ribosomal RNA [K01985]
BVG79_r0016: 5S ribosomal RNA [K01985]
rpsA (BVG79_00523): 30S ribosomal protein S1 [K02945]
rpsB (BVG79_01160): 30S ribosomal protein S2 [K02967]
rpsC (BVG79_02206): 30S ribosomal protein S3 [K02982]
rpsD (BVG79_00709): small subunit ribosomal protein S4 [K02986]
rpsE (BVG79_02195): 30S ribosomal protein S5 [K02988]
rpsF (BVG79_00904): 30S ribosomal protein S6 [K02990]
rpsG (BVG79_02217): 30S ribosomal protein S7 [K02992]
rpsH (BVG79_02198): ribosomal protein S8 [K02994]
rpsI (BVG79_01407): 30S ribosomal protein S9 [K02996]
rpsJ (BVG79_02214): 30S ribosomal protein S10 [K02946]
rpsK (BVG79_02189): 30S ribosomal protein S11 [K02948]
rpsL (BVG79_02218): 30S ribosomal protein S12 [K02950]
rpsM (BVG79_02190): ribosomal protein S13p/S18e [K02952]
rpsN (BVG79_02199): ribosomal protein S14 [K02954]
rpsO (BVG79_02440): ribosomal protein S15 [K02956]
rpsP (BVG79_00099): ribosomal protein S16 [K02959]
rpsQ (BVG79_02203): ribosomal protein S17 [K02961]
rpsR (BVG79_00903): Ribosomal protein S18 [K02963]
rpsS (BVG79_02208): 30S ribosomal protein S19 [K02965]
rpsT (BVG79_02051): ribosomal protein S20 [K02968]
rpsU (BVG79_00234): 30S ribosomal protein S21 [K02970]
rplA (BVG79_02224): 50S ribosomal protein L1 [K02863]
rplB (BVG79_02209): 50S ribosomal protein L2 [K02886]
rplC (BVG79_02213): 50S ribosomal protein L3 [K02906]
rplD (BVG79_02212): 50S ribosomal protein L4 [K02926]
rplE (BVG79_02200): ribosomal protein L5 [K02931]
rplF (BVG79_02197): 50S ribosomal protein L6 [K02933]
rplI (BVG79_00902): ribosomal protein L9 [K02939]
rplJ (BVG79_02223): 50S ribosomal protein L10 [K02864]
rplK (BVG79_02225): ribosomal protein L11 [K02867]
rplL (BVG79_02222): ribosomal protein L7/L12 [K02935]
rplM (BVG79_01408): ribosomal protein L13 [K02871]
rplN (BVG79_02202): 50S ribosomal protein L14 [K02874]
rplO (BVG79_02193): ribosomal protein L15 [K02876]
rplP (BVG79_02205): 50S ribosomal protein L16 [K02878]
rplQ (BVG79_02187): ribosomal protein L17 [K02879]
rplR (BVG79_02196): 50S ribosomal protein L18 [K02881]
rplS (BVG79_00096): 50S ribosomal protein L19 [K02884]
rplT (BVG79_00228): 50S ribosomal protein L20 [K02887]
rplU (BVG79_01561): 50S ribosomal protein L21 [K02888]
rplV (BVG79_02207): 50S ribosomal protein L22 [K02890]
rplW (BVG79_02211): ribosomal protein L23 [K02892]
rplX (BVG79_02201): ribosomal protein L24 [K02895]
rplY (BVG79_00529): 50S ribosomal protein L25/general stress protein Ctc [K02897]
rpmA (BVG79_01560): 50S ribosomal protein L27 [K02899]
rpmB (BVG79_01789): 50S ribosomal protein L28 [K02902]
rpmC (BVG79_02204): LSU ribosomal protein L29P [K02904]
rpmD (BVG79_02194): ribosomal protein L30 [K02907]
rpmE (BVG79_00095): ribosomal protein L31 [K02909]
rpmF (BVG79_01192): Ribosomal protein L32 [K02911]
rpmG (BVG79_02101): large subunit ribosomal protein L33 [K02913]
rpmH (BVG79_02166): ribosomal protein L34 [K02914]
rpmI (BVG79_00227): 50S ribosomal protein L35 [K02916]
rpmJ (BVG79_02028): large subunit ribosomal protein L36 [K02919]

The pathway described above: Ribosome - Ketogulonicigenium robustum
KEGG pathway kro03010
Class: Genetic Information Processing > Translation
